Glyoxylate cycle in Cristinia sonorae

Class: Carbohydrate metabolism. Proteins placed by automatic annotation (unreviewed entries).

Sub-pathway: (S)-malate from isocitrate
Step 2 of 2: malate synthase (EC 2.3.3.9). Genes: BXZ70DRAFT_913797 (A0A8K0XUT8)
  glyoxylate + acetyl-CoA + H2O = (S)-malate + CoA + H(+) [RHEA:18181]
